Organism: Nocardia amikacinitolerans. Proteins placed by automatic annotation (unreviewed entries).

Sub-pathway: chorismate from D-erythrose 4-phosphate and phosphoenolpyruvate
Step 1 of 7: 3-deoxy-7-phosphoheptulonate synthase (EC 2.5.1.54). Genes: SAMN04244553_3857 (A0A285LS18), SAMN04244553_4704 (A0A285LS54)
  D-erythrose 4-phosphate + phosphoenolpyruvate + H2O = 7-phospho-2-dehydro-3-deoxy-D-arabino-heptonate + phosphate [RHEA:14717]
Step 2 of 7: 3-dehydroquinate synthase (EC 4.2.3.4). Genes: aroB (SAMN04244553_6223, A0A285M007)
  7-phospho-2-dehydro-3-deoxy-D-arabino-heptonate = 3-dehydroquinate + phosphate [RHEA:21968]
Step 3 of 7: 3-dehydroquinate dehydratase (EC 4.2.1.10). Genes: aroQ (SAMN04244553_4477, A0A285LRH5)
  3-dehydroquinate = 3-dehydroshikimate + H2O [RHEA:21096]
Step 5 of 7: shikimate kinase (EC 2.7.1.71). Genes: aroK (SAMN04244553_6222, A0A285LWH9)
  shikimate + ATP = 3-phosphoshikimate + ADP + H(+) [RHEA:13121]
Step 6 of 7: 3-phosphoshikimate 1-carboxyvinyltransferase (EC 2.5.1.19). Genes: aroA (SAMN04244553_2135, A0A285L6Q5)
  3-phosphoshikimate + phosphoenolpyruvate = 5-O-(1-carboxyvinyl)-3-phosphoshikimate + phosphate [RHEA:21256]
Step 7 of 7: chorismate synthase (EC 4.2.3.5). Genes: aroC (SAMN04244553_6221, A0A285LW93)
  5-O-(1-carboxyvinyl)-3-phosphoshikimate = chorismate + phosphate [RHEA:21020]

Pathway: chorismate biosynthesis (metabolic intermediate biosynthesis) in Nocardia amikacinitolerans.
